Oxylipin biosynthesis in Lathyrus oleraceus

Class: Lipid metabolism. Proteins placed by automatic annotation (unreviewed entries).

Member: linoleate 9S-lipoxygenase (EC 1.13.11.58). Genes: loxN3 (B7Z176), LoxG (Q43817)
  (9Z,12Z)-octadecadienoate + O2 = (9S)-hydroperoxy-(10E,12Z)-octadecadienoate [RHEA:30291]
Other members. Genes: loxN2 (Q14ST8), LoxN3 (Q9ZSQ2)
